Glycine, serine, alanine, and threonine metabolism in Tessaracoccus oleiagri CGMCC 1 9159
Subsystem of EMBL GEMs Tessaracoccus oleiagri CGMCC 1 9159, a genome-scale metabolic model of Tessaracoccus oleiagri CGMCC 1 9159. It holds 4 reactions and 4 genes.
The model file names no subsystems; reactions are grouped by the subsystem or pathway that their identifiers have in BiGG, VMH, KEGG or MetaCyc, so a group may be only a fragment of its pathway.

1. Glycine C acetyltransferase  irreversible (GLYATi), EC 2.3.1.37
   L-2-Amino-3-oxobutanoate + Coenzyme A => Acetyl-CoA + Glycine  (cytosol)
   Genes: WP_093249571.1

2. HSDx, EC 1.1.1.3
   L-Homoserine + Nicotinamide adenine dinucleotide <=> L-Aspartate 4-semialdehyde + H+ + Nicotinamide adenine dinucleotide - reduced  (cytosol)
   Genes: WP_093252524.1

3. L-allo-Threonine Aldolase (THRA2i), EC 4.1.2.5
   L-Allo-threonine => Acetaldehyde + Glycine  (cytosol)
   Genes: WP_093249361.1 or WP_093253120.1

4. Threonine aldolase (THRAi), EC 4.1.2.5
   L-Threonine => Acetaldehyde + Glycine  (cytosol)
   Genes: WP_093249361.1 or WP_093253120.1